One subsystem of Path2Models BMID000000142417, a genome-scale metabolic model of Eremothecium cymbalariae (strain CBS 270.75 / DBVPG 7215 / KCTC 17166 / NRRL Y-17582): 4 reactions and 1 gene.
The model assigns no subsystems; reactions are grouped by the KEGG pathway of their KEGG reaction, so a group may be only a fragment of its pathway. Arrows are two-way because the pipeline did not curate directions.

reaction | equation | compartment | EC | gene rule | PMID
Estradiol-17beta:NAD+ 17-oxidoreductase | H(+) + NADH(2-) + estrone ⇌ 17beta-estradiol + NAD(+) | intracellular | 1.1.1.51, 1.1.1.62 | IFA38 | -
Estradiol-17beta:NADP+ 17-oxidoreductase | H(+) + estrone + NADPH ⇌ 17beta-estradiol + NADP(+) | intracellular | 1.1.1.51, 1.1.1.62 | IFA38 | -
Estriol:NADP+ 17-oxidoreductase | H(+) + 16alpha-hydroxyestrone + NADPH ⇌ estriol + NADP(+) | intracellular | 1.1.1.62 | IFA38 | -
Estriol:NAD+ 17-oxidoreductase | H(+) + NADH(2-) + 16alpha-hydroxyestrone ⇌ estriol + NAD(+) | intracellular | 1.1.1.62 | IFA38 | -

Subsystem: Steroid hormone biosynthesis